Rmi2
Organism: Rattus norvegicus (translated from human by orthology)
Identifier: A0A8I6A014

Regulation collected from pathway and interaction resources:
1. Ttk acts on Rmi2 [PhosphoSite, iPTMnet; PMID 24108125]
2. E2f4 regulates transcription of Rmi2 [HTRIdb, PAZAR, ReMap, DoRothEA confidence B; PMID 17531812]
3. Foxp3 regulates transcription of Rmi2 [HTRIdb; PMID 20554955]
4. Binding partners, no direction known: Rmi1 [DIP, HINT, IntAct; PMID 20826341, 20826342, 20711169, 22392978, 29997244, 33961781]